Ribosome - Pseudomonas versuta
KEGG pathway ppsy03010
Organism: Pseudomonas versuta (Prokaryotes > Bacteria > other Gammaproteobacteria > Pseudomonas)
The steps and any description are KEGG's general ones. This genome's genes are matched to them by orthology.
Class: Genetic Information Processing > Translation

Genes:
  AOC04_13315: 16S ribosomal RNA [K01977]
  AOC04_16565: 16S ribosomal RNA [K01977]
  AOC04_16580: 16S ribosomal RNA [K01977]
  AOC04_17355: 16S ribosomal RNA [K01977]
  AOC04_17370: 16S ribosomal RNA [K01977]
  AOC04_19755: 16S ribosomal RNA [K01977]
  AOC04_19770: 16S ribosomal RNA [K01977]
  AOC04_22545: 16S ribosomal RNA [K01977]
  AOC04_13300: 23S ribosomal RNA [K01980]
  AOC04_16550: 23S ribosomal RNA [K01980]
  AOC04_16575: 23S ribosomal RNA [K01980]
  AOC04_17340: 23S ribosomal RNA [K01980]
  AOC04_17365: 23S ribosomal RNA [K01980]
  AOC04_19740: 23S ribosomal RNA [K01980]
  AOC04_19765: 23S ribosomal RNA [K01980]
  AOC04_22550: 23S ribosomal RNA [K01980]
  AOC04_13295: 5S ribosomal RNA [K01985]
  AOC04_16545: 5S ribosomal RNA [K01985]
  AOC04_16570: 5S ribosomal RNA [K01985]
  AOC04_17335: 5S ribosomal RNA [K01985]
  AOC04_17360: 5S ribosomal RNA [K01985]
  AOC04_19730: 5S ribosomal RNA [K01985]
  AOC04_19735: 5S ribosomal RNA [K01985]
  AOC04_19760: 5S ribosomal RNA [K01985]
  AOC04_22555: 5S ribosomal RNA [K01985]
  rpsA (AOC04_04855): 30S ribosomal protein S1 [K02945]
  AOC04_15155: 30S ribosomal protein S2 [K02967]
  AOC04_22690: 30S ribosomal protein S3 [K02982]
  AOC04_22780: 30S ribosomal protein S4 [K02986]
  AOC04_22745: 30S ribosomal protein S5 [K02988]
  AOC04_18030: 30S ribosomal protein S6 [K02990]
  AOC04_22640: 30S ribosomal protein S7 [K02992]
  AOC04_22730: 30S ribosomal protein S8 [K02994]
  AOC04_00905: 30S ribosomal protein S9 [K02996]
  rpsJ (AOC04_22655): 30S ribosomal protein S10 [K02946]
  AOC04_22775: 30S ribosomal protein S11 [K02948]
  AOC04_22635: 30S ribosomal protein S12 [K02950]
  AOC04_22770: 30S ribosomal protein S13 [K02952]
  AOC04_22725: 30S ribosomal protein S14 [K02954]
  AOC04_16755: 30S ribosomal protein S15 [K02956]
  rpsP (AOC04_15450): 30S ribosomal protein S16 [K02959]
  AOC04_22705: 30S ribosomal protein S17 [K02961]
  rpsR (AOC04_18025): 30S ribosomal protein S18 [K02963]
  AOC04_22680: 30S ribosomal protein S19 [K02965]
  AOC04_00415: 30S ribosomal protein S20 [K02968]
  rpsU (AOC04_22310): 30S ribosomal protein S21 [K02970]
  AOC04_22610: 50S ribosomal protein L1 [K02863]
  AOC04_22675: 50S ribosomal protein L2 [K02886]
  AOC04_22660: 50S ribosomal protein L3 [K02906]
  rplD (AOC04_22665): 50S ribosomal protein L4 [K02926]
  AOC04_22720: 50S ribosomal protein L5 [K02931]
  AOC04_22735: 50S ribosomal protein L6 [K02933]
  rplI (AOC04_18015): 50S ribosomal protein L9 [K02939]
  rplJ (AOC04_22615): 50S ribosomal protein L10 [K02864]
  AOC04_22605: 50S ribosomal protein L11 [K02867]
  rplL (AOC04_22620): 50S ribosomal protein L7/L12 [K02935]
  AOC04_00900: 50S ribosomal protein L13 [K02871]
  AOC04_22710: 50S ribosomal protein L14 [K02874]
  AOC04_22755: 50S ribosomal protein L15 [K02876]
  AOC04_22695: 50S ribosomal protein L16 [K02878]
  rplQ (AOC04_22790): 50S ribosomal protein L17 [K02879]
  AOC04_22740: 50S ribosomal protein L18 [K02881]
  AOC04_15435: 50S ribosomal protein L19 [K02884]
  rplT (AOC04_11675): 50S ribosomal protein L20 [K02887]
  rplU (AOC04_00390): 50S ribosomal protein L21 [K02888]
  AOC04_22685: 50S ribosomal protein L22 [K02890]
  rplW (AOC04_22670): 50S ribosomal protein L23 [K02892]
  rplX (AOC04_22715): 50S ribosomal protein L24 [K02895]
  AOC04_16385: 50S ribosomal protein L25 [K02897]
  rpmA (AOC04_00395): 50S ribosomal protein L27 [K02899]
  rpmB (AOC04_20640): 50S ribosomal protein L28 [K02902]
  AOC04_22700: 50S ribosomal protein L29 [K02904]
  AOC04_22750: 50S ribosomal protein L30 [K02907]
  AOC04_18695: 50S ribosomal protein L31 [K02909]
  rpmF (AOC04_03120): 50S ribosomal protein L32 [K02911]
  rpmG (AOC04_20635): 50S ribosomal protein L33 [K02913]
  rpmH (AOC04_20225): 50S ribosomal protein L34 [K02914]
  AOC04_11680: 50S ribosomal protein L35 [K02916]
  AOC04_22765: 50S ribosomal protein L36 [K02919]
